A KEGG organism pathway
Organism: Vibrio tubiashii (Prokaryotes > Bacteria > other Gammaproteobacteria > Vibrio)
Projected from a reference pathway through KEGG orthologs, so not all of it need apply to this organism.
Only part of this genome's gene assignments is listed here.

[Genes]
* IX91_05780: exodeoxyribonuclease III [K01142; EC 3.1.11.2]
* IX91_06060: DNA-3-methyladenine glycosidase [K01246; EC 3.2.2.20]
* ligA (IX91_11535): NAD-dependent DNA ligase LigA [K01972; EC 6.5.1.2]
* IX91_15080: DNA polymerase I [K02335; EC 2.7.7.7]
* IX91_01720: adenine glycosylase [K03575; EC 3.2.2.31]
* IX91_12265: uracil-DNA glycosylase [K03648; EC 3.2.2.27]
* IX91_00580: formamidopyrimidine-DNA glycosylase [K10563; EC 3.2.2.23, 4.2.99.18]
* IX91_10975: endonuclease III [K10773; EC 3.2.2.-, 4.2.99.18]
* IX91_22470: 3-methyladenine DNA glycosylase [K13529; EC 3.2.2.21]

The pathway described above: Base excision repair - Vibrio tubiashii
KEGG pathway vtu03410
Class: Genetic Information Processing > Replication and repair
